Organism: Chryseobacterium manosquense. Proteins placed by automatic annotation (unreviewed entries).

Sub-pathway: IMP from 5-formamido-1-(5-phospho-D-ribosyl)imidazole-4-carboxamide
Step 1 of 1: IMP cyclohydrolase (EC 3.5.4.10); phosphoribosylaminoimidazolecarboxamide formyltransferase (EC 2.1.2.3). Genes: purH (H0S70_00725, A0A7H1DX41)
  IMP + H2O = 5-formamido-1-(5-phospho-D-ribosyl)imidazole-4-carboxamide [RHEA:18445]
  (6R)-10-formyltetrahydrofolate + 5-amino-1-(5-phospho-beta-D-ribosyl)imidazole-4-carboxamide = 5-formamido-1-(5-phospho-D-ribosyl)imidazole-4-carboxamide + (6S)-5,6,7,8-tetrahydrofolate [RHEA:22192]

Sub-pathway: N(1)-(5-phospho-D-ribosyl)glycinamide from 5-phospho-alpha-D-ribose 1-diphosphate
Step 1 of 2: amidophosphoribosyltransferase (EC 2.4.2.14). Genes: purF (H0S70_02170, A0A7H1DXV7)
  5-phospho-beta-D-ribosylamine + L-glutamate + diphosphate = 5-phospho-alpha-D-ribose 1-diphosphate + L-glutamine + H2O [RHEA:14905]
Step 2 of 2: phosphoribosylamine--glycine ligase (EC 6.3.4.13). Genes: purD (H0S70_00730, A0A7H1DX42)
  5-phospho-beta-D-ribosylamine + glycine + ATP = N(1)-(5-phospho-beta-D-ribosyl)glycinamide + ADP + phosphate + H(+) [RHEA:17453]

Sub-pathway: N(2)-formyl-N(1)-(5-phospho-D-ribosyl)glycinamide from N(1)-(5-phospho-D-ribosyl)glycinamide (10-formyl THF route)
Step 1 of 1: phosphoribosylglycinamide formyltransferase 1 (EC 2.1.2.2). Genes: purN (H0S70_00720, A0A7H1DX40)
  N(1)-(5-phospho-beta-D-ribosyl)glycinamide + (6R)-10-formyltetrahydrofolate = N(2)-formyl-N(1)-(5-phospho-beta-D-ribosyl)glycinamide + (6S)-5,6,7,8-tetrahydrofolate + H(+) [RHEA:15053]

Sub-pathway: 5-amino-1-(5-phospho-D-ribosyl)imidazole from N(2)-formyl-N(1)-(5-phospho-D-ribosyl)glycinamide
Step 2 of 2: phosphoribosylformylglycinamidine cyclo-ligase (EC 6.3.3.1). Genes: purM (H0S70_00715, A0A7H1DX39)
  2-formamido-N(1)-(5-O-phospho-beta-D-ribosyl)acetamidine + ATP = 5-amino-1-(5-phospho-beta-D-ribosyl)imidazole + ADP + phosphate + H(+) [RHEA:23032]

Sub-pathway: 5-amino-1-(5-phospho-D-ribosyl)imidazole-4-carboxylate from 5-amino-1-(5-phospho-D-ribosyl)imidazole (N5-CAIR route)
Step 1 of 2: 5-(carboxyamino)imidazole ribonucleotide synthase (EC 6.3.4.18). Genes: purK (H0S70_07460, A0A7H1DTD4)
  5-amino-1-(5-phospho-beta-D-ribosyl)imidazole + hydrogencarbonate + ATP = 5-carboxyamino-1-(5-phospho-D-ribosyl)imidazole + ADP + phosphate + 2 H(+) [RHEA:19317]
Step 2 of 2: 5-(carboxyamino)imidazole ribonucleotide mutase (EC 5.4.99.18). Genes: purE (H0S70_07455, A0A7H1DTD3)
  5-carboxyamino-1-(5-phospho-D-ribosyl)imidazole + H(+) = 5-amino-1-(5-phospho-D-ribosyl)imidazole-4-carboxylate [RHEA:13193]

Sub-pathway: 5-amino-1-(5-phospho-D-ribosyl)imidazole-4-carboxamide from 5-amino-1-(5-phospho-D-ribosyl)imidazole-4-carboxylate
Step 1 of 2: phosphoribosylaminoimidazolesuccinocarboxamide synthase (EC 6.3.2.6). Genes: purC (H0S70_02165, A0A7H1DXV6)
  5-amino-1-(5-phospho-D-ribosyl)imidazole-4-carboxylate + L-aspartate + ATP = (2S)-2-[5-amino-1-(5-phospho-beta-D-ribosyl)imidazole-4-carboxamido]succinate + ADP + phosphate + 2 H(+) [RHEA:22628]
Step 2 of 2: adenylosuccinate lyase (EC 4.3.2.2). Genes: H0S70_02145 (A0A7H1DXV2)
  (2S)-2-[5-amino-1-(5-phospho-beta-D-ribosyl)imidazole-4-carboxamido]succinate = 5-amino-1-(5-phospho-beta-D-ribosyl)imidazole-4-carboxamide + fumarate [RHEA:23920]
  N(6)-(1,2-dicarboxyethyl)-AMP = fumarate + AMP [RHEA:16853]

Pathway: IMP biosynthesis via de novo pathway (purine metabolism) in Chryseobacterium manosquense.
